Glycerophospholipid metabolism in Syntrophomonas zehnderi OL-4

Class: Membrane lipid metabolism. Proteins placed by automatic annotation (unreviewed entries).

Member: glycerol-3-phosphate dehydrogenase [NAD(P)(+)] (EC 1.1.1.94); glycerol-3-phosphate dehydrogenase (NAD(+)) (EC 1.1.1.8). Genes: gpsA (786, A0A0E4C807)
  sn-glycerol 3-phosphate + NAD(+) = dihydroxyacetone phosphate + NADH + H(+) [RHEA:11092]
  sn-glycerol 3-phosphate + NADP(+) = dihydroxyacetone phosphate + NADPH + H(+) [RHEA:11096]
